Organism: Novosphingobium resinovorum. Proteins placed by automatic annotation (unreviewed entries).

Other members. Genes: BES08_11790 (A0A1D8A5F9)

Pathway: GDP-alpha-D-mannose biosynthesis (nucleotide-sugar biosynthesis) in Novosphingobium resinovorum.
